Metabolic network rhea_RAT of Rattus norvegicus (Rat): one group of reactions.

- leukotriene-A4 hydrolase: leukotriene B4 <=> leukotriene A4 + H2O [generic compartment 1]. Genes: Lta4h
- soluble epoxide hydrolase: 14,15-epoxy-(5Z,8Z,11Z)-eicosatrienoate + H2O <=> 14,15-dihydroxy-(5Z,8Z,11Z)-eicosatrienoate [generic compartment 1]. Genes: Ephx2
- soluble epoxide hydrolase: (11S,12R)-epoxy-(5Z,8Z,14Z)-eicosatrienoate + H2O <=> 11,12-dihydroxy-(5Z,8Z,14Z)-eicosatrienoate [generic compartment 1]. Genes: Ephx1 or Ephx2
- soluble epoxide hydrolase: 8,9-epoxy-(5Z,11Z,14Z)-eicosatrienoate + H2O <=> 8,9-dihydroxy-(5Z,11Z,14Z)-eicosatrienoate [generic compartment 1]. Genes: Ephx1 or Ephx2
- microsomal epoxide hydrolase: unnamed compound MNXM1375009 (id of the beta release) + H2O <=> hydrobenzoin [generic compartment 1]. Genes: Ephx1
- hepoxilin-epoxide hydrolase: 8-hydroxy-(11S,12S)-epoxy-(5Z,9E,14Z)-eicosatrienoate + H2O <=> (8,11R,12S)-trihydroxy-(5Z,9E,14Z)-eicosatrienoate [generic compartment 1]. Genes: Ephx2
- lysoplasmalogenase: a 1-O-(1Z-alkenyl)-sn-glycero-3-phosphoethanolamine + H2O <=> sn-glycero-3-phosphoethanolamine + a 2,3-saturated aldehyde [generic compartment 1]. Genes: Tmem86b
- soluble epoxide hydrolase: an ethanediol <=> an epoxide + H2O [generic compartment 1]. Genes: Ephx2
- lysoplasmalogenase: a 1-O-(1Z-alkenyl)-sn-glycero-3-phosphocholine + H2O <=> a 2,3-saturated aldehyde + sn-glycerol 3-phosphocholine [generic compartment 1]. Genes: Tmem86b
- microsomal epoxide hydrolase: 1-(4-methoxyphenyl)-N-methyl-N-[(3-methyloxetan-3-yl)methyl]methanamine + H2O <=> 2-{[(4-methoxybenzyl)(methyl)amino]methyl}-2-methylpropane-1,3-diol [generic compartment 1]. Genes: Ephx1
- soluble epoxide hydrolase: 9,10-epoxy-(12Z)-octadecenoate + H2O <=> 9,10-dihydroxy-(12Z)-octadecenoate [generic compartment 1]. Genes: Ephx2

Group: Hydrolases: acting on ether bonds (EC 3.3)
